Pathway: Riboflavin metabolism - Leifsonia sp. PS1209
KEGG pathway leif00740
Organism: Leifsonia sp. PS1209 (Prokaryotes > Bacteria > Actinomycetota > Leifsonia)
Genes are placed on KEGG's reference pathway by orthology. The organism may not use every step.
Only part of this genome's gene assignments is listed here.
Class: Metabolism > Metabolism of cofactors and vitamins

Riboflavin biosynthesis, plants and bacteria, GTP => riboflavin/FMN/FAD (module M00125, complete in this genome):
1) GTP => 2,5-Diamino-6-(5-phospho-D-ribosylamino)pyrimidin-4(3H)-one. GTP + 4 H2O <=> Formate + 2,5-Diamino-6-(5-phospho-D-ribosylamino)pyrimidin-4(3H)-one + 2 Orthophosphate (R00425, EC 3.5.4.25). Catalysed by 3,4-dihydroxy 2-butanone 4-phosphate synthase / GTP cyclohydrolase II: ribA (HF024_04775).
2) 2,5-Diamino-6-(5-phospho-D-ribosylamino)pyrimidin-4(3H)-one => 5-Amino-6-(5'-phosphoribosylamino)uracil. 2,5-Diamino-6-(5-phospho-D-ribosylamino)pyrimidin-4(3H)-one + H2O <=> 5-Amino-6-(5'-phosphoribosylamino)uracil + Ammonia (R03459, EC 3.5.4.26). Catalysed by diaminohydroxyphosphoribosylaminopyrimidine deaminase / 5-amino-6-(5-phosphoribosylamino)uracil reductase: ribD (HF024_04785).
3) 5-Amino-6-(5'-phosphoribosylamino)uracil => 5-Amino-6-(5'-phospho-D-ribitylamino)uracil. 5-Amino-6-(5'-phospho-D-ribitylamino)uracil + NADP+ <=> 5-Amino-6-(5'-phosphoribosylamino)uracil + NADPH + H+ (R03458, EC 1.1.1.193). Catalysed by diaminohydroxyphosphoribosylaminopyrimidine deaminase / 5-amino-6-(5-phosphoribosylamino)uracil reductase: ribD.
4) 5-Amino-6-(5'-phospho-D-ribitylamino)uracil => 5-Amino-6-(1-D-ribitylamino)uracil. Reaction R07280.
5) New starting compound: D-Ribulose 5-phosphate => L-3,4-Dihydroxybutan-2-one 4-phosphate. D-Ribulose 5-phosphate <=> L-3,4-Dihydroxybutan-2-one 4-phosphate + Formate (R07281, EC 4.1.99.12). Catalysed by 3,4-dihydroxy 2-butanone 4-phosphate synthase / GTP cyclohydrolase II: ribA.
6) 5-Amino-6-(1-D-ribitylamino)uracil + L-3,4-Dihydroxybutan-2-one 4-phosphate => 6,7-Dimethyl-8-(D-ribityl)lumazine. Reaction R04457.
7) 6,7-Dimethyl-8-(D-ribityl)lumazine => Riboflavin. Reaction R00066.
8) Riboflavin => FMN. ATP + Riboflavin <=> ADP + FMN (R00549, EC 2.7.1.26). Catalysed by riboflavin kinase / FMN adenylyltransferase: HF024_06940.
9) FMN => FAD. ATP + FMN <=> Diphosphate + FAD (R00161, EC 2.7.7.2). Catalysed by riboflavin kinase / FMN adenylyltransferase: HF024_06940.

Modules complete in this genome:
Riboflavin biosynthesis, plants and bacteria, GTP => riboflavin/FMN/FAD (M00125)
